# Protein modification > phosphorylation > CAMK protein kinase superfamily > SNF1-related protein kinase (SnRK2)

Organism: Calamus simplicifolius
Source: MapMan bin assignment (PLAZA 5.0)

Genes assigned to this bin (6):
CALSI_Maker00015422 CALSI_Maker00023570 CALSI_Maker00023694 CALSI_Maker00030676 CALSI_Maker00031752 CALSI_Maker00037890

Identifier: 18.4.5.2
Parent bin: Protein modification > phosphorylation > CAMK protein kinase superfamily
